# O-Antigen nucleotide sugar biosynthesis - Cucurbita moschata (crookneck pumpkin)
KEGG pathway cmos00541
Organism: Cucurbita moschata (crookneck pumpkin) (Eukaryotes > Plants > Eudicots > Cucumber family)
The steps and any description are KEGG's general ones. This genome's genes are matched to them by orthology.
Class: Metabolism > Glycan biosynthesis and metabolism

GDP-L-Fuc biosynthesis, GDP-Man => GDP-L-Fuc (module M01016, complete in this genome)
1) GDP-mannose => GDP-4-dehydro-6-deoxy-D-mannose. GDP-mannose <=> GDP-4-dehydro-6-deoxy-D-mannose + H2O (R00888, EC 4.2.1.47). Catalysed by GDPmannose 4,6-dehydratase: 111435937, 111447684.
2) GDP-4-dehydro-6-deoxy-D-mannose => GDP-L-fucose. GDP-L-fucose + NADP+ <=> GDP-4-dehydro-6-deoxy-D-mannose + NADPH + H+ (R05692, EC 1.1.1.271). Catalysed by GDP-L-fucose synthase: 111450399.

UDP-L-Rha biosynthesis, UDP-Glc => UDP-L-Rha (module M01021, complete in this genome)
1) UDP-glucose => UDP-4-dehydro-6-deoxy-D-glucose. Reaction R00293. No gene is listed for this step.
2) UDP-4-dehydro-6-deoxy-D-glucose <=> UDP-4-keto-rhamnose (R08704, EC 1.1.1.-, 5.1.3.-). Catalysed by 3,5-epimerase/4-reductase: 111430302.
3) UDP-4-keto-rhamnose => UDP-L-rhamnose. UDP-4-keto-rhamnose + NADPH + H+ <=> UDP-L-rhamnose + NADP+ (R08705, EC 1.1.1.-). Catalysed by 3,5-epimerase/4-reductase: 111430302.

CMP-KDO biosynthesis, ribulose-5P => CMP-KDO (module M00063, partly present)
1) D-Ribulose 5-phosphate <=> D-Arabinose 5-phosphate. D-Arabinose 5-phosphate <=> D-Ribulose 5-phosphate (R01530, EC 5.3.1.13). Catalysed by arabinose-5-phosphate isomerase: 111437435.
2) D-Arabinose 5-phosphate => 3-Deoxy-D-manno-octulosonate 8-phosphate. 3-Deoxy-D-manno-octulosonate 8-phosphate + Orthophosphate <=> Phosphoenolpyruvate + D-Arabinose 5-phosphate + H2O (R03254, EC 2.5.1.55). Catalysed by 2-dehydro-3-deoxyphosphooctonate aldolase (KDO 8-P synthase): 111464918.
3) 3-Deoxy-D-manno-octulosonate 8-phosphate => 3-Deoxy-D-manno-octulosonate. Reaction R03350. No gene is listed for this step.
4) 3-Deoxy-D-manno-octulosonate => CMP-3-deoxy-D-manno-octulosonate. Reaction R03351. No gene is listed for this step.

Further reactions
UDP-glucose => UDP-glucuronate. UDP-glucose + H2O + 2 NAD+ <=> UDP-glucuronate + 2 NADH + 2 H+ (R00286, EC 1.1.1.22). Catalysed by UDPglucose 6-dehydrogenase: 111429836, 111436990, 111452428.
D-Mannose 1-phosphate <=> GDP-mannose. GTP + D-Mannose 1-phosphate <=> Diphosphate + GDP-mannose (R00885, EC 2.7.7.13). Catalysed by mannose-1-phosphate guanylyltransferase: 111429760, 111438564, 111441462, 111445369, 111457047.
D-Glucose 1-phosphate <=> UDP-glucose. UTP + D-Glucose 1-phosphate <=> Diphosphate + UDP-glucose (R00289, EC 2.7.7.64, 2.7.7.9). Catalysed by UTP--glucose-1-phosphate uridylyltransferase: 111442469, 111452676, 111454397; UDP-sugar pyrophosphorylase: 111462581; UTP---glucose-1-phosphate uridylyltransferase: 111445005.
N-Acetyl-alpha-D-glucosamine 1-phosphate => UDP-N-acetyl-alpha-D-glucosamine. UTP + N-Acetyl-alpha-D-glucosamine 1-phosphate <=> Diphosphate + UDP-N-acetyl-alpha-D-glucosamine (R00416, EC 2.7.7.23). Catalysed by UDP-N-acetylglucosamine/UDP-N-acetylgalactosamine diphosphorylase: 111433182, 111433640.

Modules complete in this genome
GDP-L-Fuc biosynthesis, GDP-Man => GDP-L-Fuc (M01016)
UDP-L-Rha biosynthesis, UDP-Glc => UDP-L-Rha (M01021)
